# beta-Alanine metabolism - Lytechinus variegatus (green sea urchin)
KEGG pathway lvg00410
Organism: Lytechinus variegatus (green sea urchin) (Eukaryotes > Animals > other Deuterostomes > Echinoderms)
Projected from a reference pathway through KEGG orthologs, so not all of it need apply to this organism.
Class: Metabolism > Metabolism of other amino acids

[Pyrimidine degradation, uracil => beta-alanine, thymine => 3-aminoisobutanoate (module M00046, complete in this genome)]
(1) Uracil <=> 5,6-Dihydrouracil. 5,6-Dihydrouracil + NADP+ <=> Uracil + NADPH + H+ (R00978, EC 1.3.1.2). Catalysed by dihydropyrimidine dehydrogenase (NADP+): dpyd (121423474).
(2) 5,6-Dihydrouracil <=> 3-Ureidopropionate. 5,6-Dihydrouracil + H2O <=> 3-Ureidopropionate (R02269, EC 3.5.2.2). Catalysed by dihydropyrimidinase: 121417195.
(3) 3-Ureidopropionate <=> beta-Alanine. 3-Ureidopropionate + H2O <=> beta-Alanine + CO2 + Ammonia (R00905, EC 3.5.1.6). Catalysed by beta-ureidopropionase: upb1 (121408998).
(4) New starting compound: Thymine => (R)-5,6-Dihydrothymine. (R)-5,6-Dihydrothymine + NADP+ <=> Thymine + NADPH + H+ (R01415, EC 1.3.1.2). Catalysed by dihydropyrimidine dehydrogenase (NADP+): dpyd.
(5) (R)-5,6-Dihydrothymine => (R)-3-Ureidoisobutyrate. (R)-5,6-Dihydrothymine + H2O <=> (R)-3-Ureidoisobutyrate (R03055, EC 3.5.2.2). Catalysed by dihydropyrimidinase: 121417195.
(6) (R)-3-Ureidoisobutyrate => (R)-3-Amino-2-methylpropanoate. (R)-3-Ureidoisobutyrate + H2O <=> (R)-3-Amino-2-methylpropanoate + CO2 + Ammonia (R04666, EC 3.5.1.6). Catalysed by beta-ureidopropionase: upb1.

[Malonate semialdehyde pathway, propanoyl-CoA => acetyl-CoA (module M00013, partly present)]
(1) Propanoyl-CoA <=> Propenoyl-CoA. Electron-transferring flavoprotein + Propanoyl-CoA <=> Reduced electron-transferring flavoprotein + Propenoyl-CoA (R04432, EC 1.3.8.1). Catalysed by butyryl-CoA dehydrogenase: acads (121408384). Alternatively: Propanoyl-CoA + Oxygen <=> Propenoyl-CoA + Hydrogen peroxide (R12356, EC 1.3.3.6). Catalysed by acyl-CoA oxidase: 121409265, 121409266, 121410280, acox1 (121429041).
(2) Propenoyl-CoA <=> 3-Hydroxypropionyl-CoA. 3-Hydroxypropionyl-CoA <=> Propenoyl-CoA + H2O (R03045, EC 4.2.1.17). Catalysed by enoyl-CoA hydratase: echs1 (121422839); enoyl-CoA hydratase / 3-hydroxyacyl-CoA dehydrogenase / 3,2-trans-enoyl-CoA isomerase: 121426262; enoyl-CoA hydratase / long-chain 3-hydroxyacyl-CoA dehydrogenase: hadha (121430716).
(3) 3-Hydroxypropionyl-CoA <=> 3-Hydroxypropanoate. 3-Hydroxypropanoate + CoA <=> 3-Hydroxypropionyl-CoA + H2O (R03158, EC 3.1.2.4). Catalysed by 3-hydroxyisobutyryl-CoA hydrolase: hibch (121411294).
(4) 3-Hydroxypropanoate <=> 3-Oxopropanoate. Reaction R01608. No gene is listed for this step.
(5) 3-Oxopropanoate => Acetyl-CoA. 3-Oxopropanoate + CoA + NAD+ <=> Acetyl-CoA + CO2 + NADH + H+ (R00705, EC 1.2.1.18, 1.2.1.27). Catalysed by malonate-semialdehyde dehydrogenase (acetylating) / methylmalonate-semialdehyde dehydrogenase: aldh6a1 (121418559). Alternatively: 3-Oxopropanoate + CoA + NADP+ <=> Acetyl-CoA + CO2 + NADPH + H+ (R00706, EC 1.2.1.18). Catalysed by malonate-semialdehyde dehydrogenase (acetylating) / methylmalonate-semialdehyde dehydrogenase: aldh6a1.

[Further reactions]
- beta-Alanine <=> 3-Oxopropanoate. beta-Alanine + 2-Oxoglutarate <=> 3-Oxopropanoate + L-Glutamate (R00908, EC 2.6.1.19). Catalysed by 4-aminobutyrate aminotransferase / (S)-3-amino-2-methylpropionate transaminase: abat (121422652).
- Carnosine => beta-Alanine + L-Histidine. Carnosine + H2O <=> beta-Alanine + L-Histidine (R01166, EC 3.4.13.18). Catalysed by cytosolic nonspecific dipeptidase: cndp2 (121421052).
- L-Aspartate => beta-Alanine. L-Aspartate <=> beta-Alanine + CO2 (R00489, EC 4.1.1.11, 4.1.1.15). Catalysed by glutamate decarboxylase: 121410783; sulfinoalanine decarboxylase / aspartate 1-decarboxylase: 121411646, 121431264.
- Malonyl-CoA => Acetyl-CoA. Malonyl-CoA <=> Acetyl-CoA + CO2 (R00233, EC 4.1.1.9). Catalysed by malonyl-CoA decarboxylase: 121412901, 121413618.
- 3-Aminopropanal => beta-Alanine. 3-Aminopropanal + NAD+ + H2O <=> beta-Alanine + NADH + H+ (R00904, EC 1.2.1.3). Catalysed by aldehyde dehydrogenase (NAD+): aldh16a1 (121405906), 121417280, 121417406, 121417408, 121417673, 121423422, 121423431; aldehyde dehydrogenase family 9 member A1: 121429090, 121429151; aldehyde dehydrogenase family 7 member A1: 121416086, 121416193.
- 4-Aminobutyraldehyde => 4-Aminobutanoate. 4-Aminobutyraldehyde + NAD+ + H2O <=> 4-Aminobutanoate + NADH + H+ (R02549, EC 1.2.1.3). Catalysed by aldehyde dehydrogenase (NAD+): aldh16a1, 121417280, 121417406, 121417408, 121417673, 121423422, 121423431; aldehyde dehydrogenase family 9 member A1: 121429090, 121429151; aldehyde dehydrogenase family 7 member A1: 121416086, 121416193.

[Modules complete in this genome]
- Pyrimidine degradation, uracil => beta-alanine, thymine => 3-aminoisobutanoate (M00046)
